Exchange and demand reactions in Dehalococcoides mccartyi 195
Subsystem of EMBL GEMs Dehalococcoides mccartyi 195, a genome-scale metabolic model of Dehalococcoides mccartyi 195. It holds 72 reactions.

Boundary reactions, extracellular space, both ways: H2O; H+; L-Leucine; 3-Oxoadipate; 4-Aminobenzoate; Chloride; Acetaldehyde; Phosphate; Ammonium; 2-Oxoglutarate; D-Alanyl-D-alanine; L-Asparagine; L-Cysteine; Cys-Gly; D Arabinose; Fe3+; Arsenite; Arsenate; Potassium; L-Proline; R R 2 3 Butanediol; Benzoate; Calcium; L-Citrulline; Magnesium; Mn2+; Co2+; Zinc; Formate; CO2; Cu2+; O2; L-Glutamate; D-Lactate; Deoxyribose; Ethanolamine; Fe2+; D-Fructose; Galactitol; Guanine; Hydrogen sulfide; 4-Hydroxyphenylacetate; Hypoxanthine; Indole 3 acetaldehyde; Indole; Myo-Inositol; D-Mannose 1-phosphate; D-Mannose; L-Methionine; Molybdate; Undecaprenyl-diphospho-N-acetylmuramoyl-(N-acetylglucosamine)-L-ala-D-glu-meso-2,6-diaminopimeloyl-D-ala-D-ala; Nitrous oxide; Nicotinate; NMN; Nitrite; Phenylacetic acid; Phthiocerol dimycocerosate A (Mtb); Pyridoxine; Raffinose; Spermidine; Shikimate; L Sorbose; Sulfur; Sucrose; Sulfoacetate; Trimethylamine; Trimethylamine N-oxide.
Boundary reactions, cytosol, leaves the system: 2-Octaprenyl-6-hydroxyphenol; 4-Hydroxy-benzyl alcohol; 5'-deoxyribose; Lipoate (protein bound); Molybdate.